Organism: Solanum melongena
Source: PlantRegMap (part 2 of 2)
Method: promoter scan with the factor's binding motif, no further support

Genes with the motif in their promoter, continued:
Sme2.5_02431.1_g00003.1, Sme2.5_06128.1_g00005.1, Sme2.5_07896.1_g00002.1, Sme2.5_04179.1_g00004.1, Sme2.5_00955.1_g00012.1, Sme2.5_07011.1_g00001.1, Sme2.5_01431.1_g00003.1, Sme2.5_05609.1_g00005.1, Sme2.5_13107.1_g00001.1, Sme2.5_02815.1_g00007.1, Sme2.5_14807.1_g00002.1, Sme2.5_29617.1_g00001.1, Sme2.5_03565.1_g00004.1, Sme2.5_10518.1_g00001.1, Sme2.5_00250.1_g00014.1, Sme2.5_04509.1_g00003.1, Sme2.5_00391.1_g00005.1, Sme2.5_00045.1_g00025.1, Sme2.5_02138.1_g00010.1, Sme2.5_01915.1_g00003.1, Sme2.5_00960.1_g00001.1, Sme2.5_11570.1_g00002.1, Sme2.5_07817.1_g00004.1, Sme2.5_07689.1_g00001.1, Sme2.5_18204.1_g00001.1,
Sme2.5_06404.1_g00001.1, Sme2.5_26487.1_g00001.1, Sme2.5_24843.1_g00001.1, Sme2.5_05606.1_g00004.1, Sme2.5_07537.1_g00001.1, Sme2.5_03249.1_g00002.1, Sme2.5_10777.1_g00002.1, Sme2.5_02041.1_g00005.1, Sme2.5_00032.1_g00005.1, Sme2.5_03763.1_g00008.1, Sme2.5_01019.1_g00006.1, Sme2.5_00305.1_g00002.1, Sme2.5_02276.1_g00007.1, Sme2.5_03236.1_g00005.1, Sme2.5_03110.1_g00001.1, Sme2.5_15156.1_g00001.1, Sme2.5_01260.1_g00001.1, Sme2.5_01451.1_g00008.1, Sme2.5_04382.1_g00003.1, Sme2.5_02863.1_g00005.1, Sme2.5_02562.1_g00005.1, Sme2.5_00033.1_g00019.1, Sme2.5_22705.1_g00001.1, Sme2.5_08063.1_g00003.1, Sme2.5_21330.1_g00001.1,
Sme2.5_02531.1_g00002.1, Sme2.5_01290.1_g00010.1, Sme2.5_00692.1_g00009.1, Sme2.5_03759.1_g00007.1, Sme2.5_26307.1_g00001.1, Sme2.5_07449.1_g00001.1, Sme2.5_01892.1_g00007.1, Sme2.5_04094.1_g00002.1, Sme2.5_06061.1_g00004.1, Sme2.5_02721.1_g00007.1, Sme2.5_04810.1_g00003.1, Sme2.5_06307.1_g00008.1, Sme2.5_03292.1_g00003.1, Sme2.5_01379.1_g00011.1, Sme2.5_00706.1_g00002.1, Sme2.5_00551.1_g00006.1, Sme2.5_06721.1_g00005.1, Sme2.5_01113.1_g00001.1, Sme2.5_03474.1_g00001.1, Sme2.5_00651.1_g00002.1, Sme2.5_10076.1_g00001.1, Sme2.5_04584.1_g00002.1, Sme2.5_03333.1_g00009.1, Sme2.5_16338.1_g00002.1, Sme2.5_10424.1_g00003.1,
Sme2.5_00157.1_g00013.1, Sme2.5_03383.1_g00009.1, Sme2.5_11568.1_g00002.1, Sme2.5_00338.1_g00006.1, Sme2.5_00340.1_g00005.1, Sme2.5_25792.1_g00001.1, Sme2.5_03610.1_g00001.1, Sme2.5_01903.1_g00005.1, Sme2.5_04849.1_g00003.1, Sme2.5_10078.1_g00002.1, Sme2.5_06612.1_g00004.1, Sme2.5_00580.1_g00002.1, Sme2.5_08819.1_g00001.1, Sme2.5_01520.1_g00005.1, Sme2.5_00413.1_g00012.1, Sme2.5_01549.1_g00002.1, Sme2.5_04845.1_g00005.1, Sme2.5_03341.1_g00004.1, Sme2.5_00665.1_g00009.1, Sme2.5_00914.1_g00019.1, Sme2.5_15407.1_g00002.1, Sme2.5_06936.1_g00003.1, Sme2.5_00167.1_g00007.1, Sme2.5_03242.1_g00009.1, Sme2.5_07446.1_g00001.1,
Sme2.5_03039.1_g00003.1, Sme2.5_01851.1_g00002.1, Sme2.5_05166.1_g00001.1, Sme2.5_04118.1_g00003.1, Sme2.5_02861.1_g00002.1, Sme2.5_01626.1_g00008.1, Sme2.5_00357.1_g00008.1, Sme2.5_00396.1_g00024.1, Sme2.5_01080.1_g00002.1, Sme2.5_00727.1_g00003.1, Sme2.5_05546.1_g00003.1, Sme2.5_00331.1_g00010.1, Sme2.5_00687.1_g00028.1, Sme2.5_05364.1_g00002.1, Sme2.5_08932.1_g00003.1, Sme2.5_05355.1_g00002.1, Sme2.5_00851.1_g00016.1, Sme2.5_00691.1_g00013.1, Sme2.5_01002.1_g00007.1, Sme2.5_02743.1_g00009.1, Sme2.5_07057.1_g00002.1, Sme2.5_06921.1_g00001.1, Sme2.5_01724.1_g00015.1, Sme2.5_02108.1_g00005.1, Sme2.5_06506.1_g00002.1,
Sme2.5_00687.1_g00029.1, Sme2.5_00350.1_g00003.1, Sme2.5_06084.1_g00005.1, Sme2.5_04905.1_g00002.1, Sme2.5_09598.1_g00001.1, Sme2.5_26509.1_g00001.1, Sme2.5_00941.1_g00008.1, Sme2.5_08910.1_g00004.1, Sme2.5_00711.1_g00008.1, Sme2.5_05032.1_g00001.1, Sme2.5_06189.1_g00003.1, Sme2.5_02307.1_g00009.1, Sme2.5_01941.1_g00002.1, Sme2.5_01526.1_g00004.1, Sme2.5_00825.1_g00007.1, Sme2.5_04298.1_g00001.1, Sme2.5_08824.1_g00001.1, Sme2.5_03685.1_g00004.1, Sme2.5_06898.1_g00003.1, Sme2.5_03174.1_g00003.1, Sme2.5_02320.1_g00002.1, Sme2.5_02665.1_g00002.1, Sme2.5_05647.1_g00002.1, Sme2.5_22641.1_g00001.1, Sme2.5_00894.1_g00004.1,
Sme2.5_01996.1_g00007.1, Sme2.5_00547.1_g00008.1, Sme2.5_08475.1_g00002.1, Sme2.5_00303.1_g00008.1, Sme2.5_00843.1_g00005.1, Sme2.5_03130.1_g00007.1, Sme2.5_01731.1_g00009.1, Sme2.5_01903.1_g00004.1, Sme2.5_11044.1_g00002.1, Sme2.5_02411.1_g00003.1, Sme2.5_02768.1_g00003.1, Sme2.5_04287.1_g00007.1, Sme2.5_08794.1_g00002.1, Sme2.5_03572.1_g00003.1, Sme2.5_10385.1_g00002.1, Sme2.5_03997.1_g00007.1, Sme2.5_00566.1_g00008.1, Sme2.5_02924.1_g00011.1, Sme2.5_01677.1_g00010.1, Sme2.5_03604.1_g00005.1, Sme2.5_01115.1_g00007.1, Sme2.5_07078.1_g00003.1, Sme2.5_01576.1_g00003.1, Sme2.5_03775.1_g00007.1, Sme2.5_05532.1_g00002.1,
Sme2.5_00800.1_g00008.1, Sme2.5_01392.1_g00012.1, Sme2.5_05889.1_g00002.1, Sme2.5_02754.1_g00010.1, Sme2.5_00389.1_g00001.1, Sme2.5_04463.1_g00002.1, Sme2.5_00340.1_g00003.1, Sme2.5_04389.1_g00005.1, Sme2.5_02521.1_g00004.1, Sme2.5_00438.1_g00003.1, Sme2.5_01049.1_g00010.1, Sme2.5_01638.1_g00006.1, Sme2.5_14557.1_g00001.1, Sme2.5_15848.1_g00002.1, Sme2.5_06897.1_g00005.1, Sme2.5_09410.1_g00001.1, Sme2.5_08282.1_g00001.1, Sme2.5_19120.1_g00001.1, Sme2.5_05728.1_g00003.1, Sme2.5_02630.1_g00002.1, Sme2.5_01141.1_g00017.1, Sme2.5_00687.1_g00009.1, Sme2.5_06081.1_g00002.1, Sme2.5_11295.1_g00002.1, Sme2.5_06085.1_g00007.1,
Sme2.5_09688.1_g00001.1, Sme2.5_02296.1_g00004.1, Sme2.5_03027.1_g00010.1, Sme2.5_09883.1_g00002.1, Sme2.5_00964.1_g00005.1, Sme2.5_00117.1_g00009.1, Sme2.5_02643.1_g00004.1, Sme2.5_01861.1_g00002.1, Sme2.5_01832.1_g00002.1, Sme2.5_02619.1_g00002.1, Sme2.5_02133.1_g00003.1, Sme2.5_10609.1_g00001.1, Sme2.5_05505.1_g00004.1, Sme2.5_02138.1_g00009.1, Sme2.5_07498.1_g00002.1, Sme2.5_04509.1_g00001.1, Sme2.5_02243.1_g00003.1, Sme2.5_07438.1_g00005.1, Sme2.5_01390.1_g00004.1, Sme2.5_02064.1_g00005.1, Sme2.5_14841.1_g00001.1, Sme2.5_01487.1_g00008.1, Sme2.5_04397.1_g00005.1, Sme2.5_00333.1_g00007.1, Sme2.5_21336.1_g00001.1,
Sme2.5_02181.1_g00004.1, Sme2.5_06841.1_g00004.1, Sme2.5_02969.1_g00004.1, Sme2.5_00808.1_g00002.1, Sme2.5_00687.1_g00027.1, Sme2.5_00042.1_g00001.1, Sme2.5_01112.1_g00007.1, Sme2.5_00216.1_g00008.1, Sme2.5_12533.1_g00001.1, Sme2.5_03538.1_g00001.1, Sme2.5_00173.1_g00017.1, Sme2.5_09024.1_g00002.1, Sme2.5_00126.1_g00020.1, Sme2.5_00290.1_g00004.1, Sme2.5_03149.1_g00002.1, Sme2.5_03162.1_g00008.1, Sme2.5_00542.1_g00013.1, Sme2.5_12215.1_g00001.1, Sme2.5_01566.1_g00003.1, Sme2.5_00835.1_g00003.1, Sme2.5_07712.1_g00002.1, Sme2.5_12577.1_g00001.1, Sme2.5_02383.1_g00001.1, Sme2.5_02328.1_g00008.1, Sme2.5_02404.1_g00003.1,
Sme2.5_23183.1_g00001.1, Sme2.5_00126.1_g00021.1, Sme2.5_02441.1_g00006.1, Sme2.5_03323.1_g00002.1, Sme2.5_01142.1_g00003.1, Sme2.5_00502.1_g00019.1, Sme2.5_00642.1_g00001.1, Sme2.5_01237.1_g00007.1, Sme2.5_04184.1_g00005.1, Sme2.5_00224.1_g00010.1, Sme2.5_09223.1_g00002.1, Sme2.5_00986.1_g00001.1, Sme2.5_06064.1_g00001.1, Sme2.5_19025.1_g00001.1, Sme2.5_00050.1_g00010.1, Sme2.5_00687.1_g00024.1, Sme2.5_00075.1_g00005.1, Sme2.5_01141.1_g00009.1, Sme2.5_14984.1_g00001.1, Sme2.5_05346.1_g00004.1, Sme2.5_00101.1_g00014.1, Sme2.5_01389.1_g00005.1, Sme2.5_07282.1_g00001.1, Sme2.5_05112.1_g00005.1, Sme2.5_04046.1_g00002.1,
Sme2.5_00249.1_g00014.1, Sme2.5_02294.1_g00006.1, Sme2.5_00465.1_g00015.1, Sme2.5_07556.1_g00001.1, Sme2.5_02228.1_g00003.1, Sme2.5_02701.1_g00006.1, Sme2.5_01378.1_g00003.1, Sme2.5_09743.1_g00004.1, Sme2.5_00036.1_g00002.1, Sme2.5_09883.1_g00001.1, Sme2.5_06034.1_g00004.1, Sme2.5_00280.1_g00009.1, Sme2.5_02450.1_g00004.1, Sme2.5_11155.1_g00001.1, Sme2.5_09545.1_g00003.1, Sme2.5_02392.1_g00005.1, Sme2.5_01220.1_g00002.1, Sme2.5_09072.1_g00003.1, Sme2.5_04668.1_g00005.1, Sme2.5_04622.1_g00003.1, Sme2.5_02639.1_g00006.1, Sme2.5_03003.1_g00007.1, Sme2.5_00967.1_g00002.1, Sme2.5_00160.1_g00007.1, Sme2.5_00627.1_g00008.1,
Sme2.5_24692.1_g00001.1, Sme2.5_06233.1_g00002.1, Sme2.5_15372.1_g00001.1, Sme2.5_10201.1_g00002.1, Sme2.5_01711.1_g00002.1, Sme2.5_03972.1_g00002.1, Sme2.5_11532.1_g00002.1, Sme2.5_00569.1_g00006.1, Sme2.5_12890.1_g00003.1, Sme2.5_07271.1_g00002.1, Sme2.5_00078.1_g00003.1, Sme2.5_04445.1_g00005.1, Sme2.5_08457.1_g00003.1, Sme2.5_01140.1_g00011.1, Sme2.5_07677.1_g00005.1, Sme2.5_07279.1_g00001.1, Sme2.5_02329.1_g00004.1, Sme2.5_00064.1_g00007.1, Sme2.5_01681.1_g00002.1, Sme2.5_00068.1_g00029.1, Sme2.5_00225.1_g00009.1, Sme2.5_04336.1_g00005.1, Sme2.5_04513.1_g00004.1, Sme2.5_03117.1_g00006.1, Sme2.5_26766.1_g00001.1,
Sme2.5_00312.1_g00002.1, Sme2.5_00622.1_g00030.1, Sme2.5_02863.1_g00003.1, Sme2.5_00778.1_g00004.1, Sme2.5_21766.1_g00001.1, Sme2.5_04411.1_g00004.1, Sme2.5_05164.1_g00003.1, Sme2.5_09344.1_g00004.1, Sme2.5_02567.1_g00009.1, Sme2.5_02752.1_g00008.1, Sme2.5_02253.1_g00004.1, Sme2.5_07270.1_g00004.1, Sme2.5_07987.1_g00001.1, Sme2.5_11549.1_g00002.1, Sme2.5_18082.1_g00002.1, Sme2.5_07201.1_g00001.1, Sme2.5_00445.1_g00010.1, Sme2.5_03281.1_g00006.1, Sme2.5_01628.1_g00012.1, Sme2.5_02822.1_g00002.1, Sme2.5_24493.1_g00002.1, Sme2.5_00356.1_g00012.1, Sme2.5_00748.1_g00007.1, Sme2.5_04628.1_g00002.1, Sme2.5_05945.1_g00004.1,
Sme2.5_03084.1_g00003.1, Sme2.5_03104.1_g00007.1, Sme2.5_10778.1_g00001.1, Sme2.5_15960.1_g00004.1, Sme2.5_05735.1_g00002.1, Sme2.5_05723.1_g00004.1, Sme2.5_02349.1_g00006.1, Sme2.5_11793.1_g00004.1, Sme2.5_00182.1_g00032.1, Sme2.5_12648.1_g00001.1, Sme2.5_00977.1_g00013.1, Sme2.5_00349.1_g00010.1, Sme2.5_00831.1_g00014.1, Sme2.5_04421.1_g00008.1, Sme2.5_03591.1_g00004.1, Sme2.5_01676.1_g00004.1, Sme2.5_00429.1_g00006.1, Sme2.5_00401.1_g00019.1, Sme2.5_02351.1_g00012.1, Sme2.5_14823.1_g00002.1, Sme2.5_00002.1_g00028.1, Sme2.5_15758.1_g00001.1, Sme2.5_27123.1_g00001.1, Sme2.5_13923.1_g00001.1, Sme2.5_01940.1_g00001.1,
Sme2.5_05595.1_g00001.1, Sme2.5_04490.1_g00004.1, Sme2.5_04940.1_g00001.1, Sme2.5_31299.1_g00001.1, Sme2.5_01228.1_g00007.1, Sme2.5_05164.1_g00001.1, Sme2.5_02330.1_g00006.1, Sme2.5_05282.1_g00004.1, Sme2.5_00009.1_g00007.1, Sme2.5_00003.1_g00002.1, Sme2.5_22135.1_g00001.1, Sme2.5_00209.1_g00009.1, Sme2.5_03439.1_g00001.1, Sme2.5_03350.1_g00008.1, Sme2.5_04009.1_g00006.1, Sme2.5_03048.1_g00003.1, Sme2.5_02645.1_g00005.1, Sme2.5_10419.1_g00001.1, Sme2.5_07718.1_g00003.1, Sme2.5_10360.1_g00003.1, Sme2.5_11331.1_g00001.1, Sme2.5_00045.1_g00006.1, Sme2.5_04674.1_g00005.1, Sme2.5_12082.1_g00002.1, Sme2.5_05182.1_g00002.1,
Sme2.5_00280.1_g00014.1, Sme2.5_02330.1_g00011.1, Sme2.5_00894.1_g00010.1, Sme2.5_00299.1_g00016.1, Sme2.5_00563.1_g00020.1, Sme2.5_02595.1_g00008.1, Sme2.5_04607.1_g00003.1, Sme2.5_04684.1_g00005.1, Sme2.5_28975.1_g00001.1, Sme2.5_18239.1_g00002.1, Sme2.5_04727.1_g00004.1, Sme2.5_06646.1_g00001.1, Sme2.5_09403.1_g00001.1, Sme2.5_07190.1_g00002.1, Sme2.5_01828.1_g00002.1, Sme2.5_03101.1_g00005.1, Sme2.5_08744.1_g00006.1, Sme2.5_05294.1_g00005.1, Sme2.5_06506.1_g00003.1, Sme2.5_11320.1_g00001.1, Sme2.5_09102.1_g00010.1, Sme2.5_05841.1_g00001.1, Sme2.5_05175.1_g00002.1, Sme2.5_00625.1_g00013.1, Sme2.5_05831.1_g00005.1,
Sme2.5_00149.1_g00001.1, Sme2.5_03774.1_g00004.1, Sme2.5_01562.1_g00009.1, Sme2.5_07134.1_g00001.1, Sme2.5_08544.1_g00002.1, Sme2.5_04389.1_g00001.1, Sme2.5_03149.1_g00005.1, Sme2.5_16628.1_g00002.1, Sme2.5_00175.1_g00002.1, Sme2.5_00066.1_g00031.1, Sme2.5_03628.1_g00001.1, Sme2.5_09621.1_g00001.1, Sme2.5_01049.1_g00001.1, Sme2.5_04309.1_g00005.1, Sme2.5_03529.1_g00011.1, Sme2.5_23693.1_g00001.1, Sme2.5_06273.1_g00001.1, Sme2.5_00281.1_g00001.1, Sme2.5_03360.1_g00006.1, Sme2.5_02086.1_g00004.1, Sme2.5_07822.1_g00004.1, Sme2.5_01842.1_g00003.1, Sme2.5_01362.1_g00006.1, Sme2.5_01791.1_g00004.1, Sme2.5_03351.1_g00016.1,
Sme2.5_00612.1_g00004.1, Sme2.5_03769.1_g00003.1, Sme2.5_03223.1_g00005.1, Sme2.5_00003.1_g00040.1, Sme2.5_00803.1_g00006.1, Sme2.5_18814.1_g00001.1, Sme2.5_14987.1_g00001.1, Sme2.5_05595.1_g00002.1, Sme2.5_07524.1_g00004.1, Sme2.5_00386.1_g00008.1, Sme2.5_07765.1_g00003.1, Sme2.5_05681.1_g00003.1, Sme2.5_13646.1_g00001.1, Sme2.5_05707.1_g00003.1, Sme2.5_00019.1_g00013.1, Sme2.5_06879.1_g00003.1, Sme2.5_03997.1_g00006.1, Sme2.5_04720.1_g00002.1, Sme2.5_18779.1_g00001.1, Sme2.5_00407.1_g00019.1, Sme2.5_09874.1_g00001.1, Sme2.5_00691.1_g00002.1, Sme2.5_01288.1_g00002.1, Sme2.5_11193.1_g00002.1, Sme2.5_01694.1_g00003.1,
Sme2.5_11164.1_g00001.1, Sme2.5_01120.1_g00007.1, Sme2.5_00355.1_g00005.1, Sme2.5_00250.1_g00015.1, Sme2.5_11147.1_g00003.1, Sme2.5_08087.1_g00001.1, Sme2.5_12861.1_g00001.1, Sme2.5_07478.1_g00005.1, Sme2.5_00239.1_g00002.1, Sme2.5_04795.1_g00002.1, Sme2.5_00548.1_g00002.1, Sme2.5_03512.1_g00007.1, Sme2.5_07778.1_g00001.1, Sme2.5_02445.1_g00011.1, Sme2.5_13833.1_g00002.1, Sme2.5_15259.1_g00002.1, Sme2.5_00008.1_g00008.1, Sme2.5_04583.1_g00008.1, Sme2.5_02152.1_g00007.1, Sme2.5_07562.1_g00002.1, Sme2.5_06987.1_g00003.1, Sme2.5_18302.1_g00001.1, Sme2.5_01606.1_g00002.1, Sme2.5_01448.1_g00007.1, Sme2.5_07827.1_g00001.1,
Sme2.5_07440.1_g00003.1, Sme2.5_00908.1_g00009.1, Sme2.5_10161.1_g00001.1, Sme2.5_03536.1_g00001.1, Sme2.5_00095.1_g00014.1, Sme2.5_08301.1_g00001.1, Sme2.5_06222.1_g00003.1, Sme2.5_00284.1_g00007.1, Sme2.5_02698.1_g00001.1, Sme2.5_06282.1_g00001.1, Sme2.5_00716.1_g00009.1, Sme2.5_08701.1_g00002.1, Sme2.5_03415.1_g00007.1, Sme2.5_09702.1_g00004.1, Sme2.5_10934.1_g00002.1, Sme2.5_06113.1_g00006.1, Sme2.5_00245.1_g00007.1, Sme2.5_11267.1_g00002.1, Sme2.5_05933.1_g00003.1, Sme2.5_05054.1_g00004.1, Sme2.5_00919.1_g00002.1, Sme2.5_02483.1_g00003.1, Sme2.5_00483.1_g00017.1, Sme2.5_01066.1_g00010.1, Sme2.5_08659.1_g00003.1,
Sme2.5_08858.1_g00001.1, Sme2.5_06444.1_g00005.1, Sme2.5_02516.1_g00008.1, Sme2.5_17270.1_g00001.1, Sme2.5_02800.1_g00001.1, Sme2.5_02730.1_g00013.1, Sme2.5_01885.1_g00005.1, Sme2.5_02253.1_g00005.1, Sme2.5_10094.1_g00002.1, Sme2.5_00100.1_g00017.1, Sme2.5_08702.1_g00005.1, Sme2.5_00622.1_g00010.1, Sme2.5_03903.1_g00005.1, Sme2.5_06408.1_g00006.1, Sme2.5_15090.1_g00001.1, Sme2.5_00808.1_g00003.1, Sme2.5_00687.1_g00002.1, Sme2.5_00390.1_g00014.1, Sme2.5_02404.1_g00001.1, Sme2.5_00058.1_g00009.1, Sme2.5_01930.1_g00008.1, Sme2.5_05265.1_g00003.1, Sme2.5_01775.1_g00012.1, Sme2.5_01984.1_g00010.1, Sme2.5_00009.1_g00001.1,
Sme2.5_09929.1_g00001.1, Sme2.5_13982.1_g00001.1, Sme2.5_00256.1_g00008.1, Sme2.5_04504.1_g00002.1, Sme2.5_09610.1_g00001.1, Sme2.5_00262.1_g00016.1, Sme2.5_01775.1_g00002.1, Sme2.5_12768.1_g00002.1, Sme2.5_04457.1_g00005.1, Sme2.5_00894.1_g00014.1, Sme2.5_01980.1_g00012.1, Sme2.5_06021.1_g00002.1, Sme2.5_02932.1_g00011.1, Sme2.5_04421.1_g00001.1, Sme2.5_01270.1_g00009.1, Sme2.5_01547.1_g00012.1, Sme2.5_01892.1_g00006.1, Sme2.5_15179.1_g00002.1, Sme2.5_06359.1_g00003.1, Sme2.5_02342.1_g00008.1, Sme2.5_03843.1_g00007.1, Sme2.5_03496.1_g00005.1, Sme2.5_09980.1_g00005.1, Sme2.5_01614.1_g00006.1, Sme2.5_05755.1_g00002.1,
Sme2.5_07583.1_g00004.1, Sme2.5_08220.1_g00003.1, Sme2.5_19730.1_g00001.1, Sme2.5_03285.1_g00007.1, Sme2.5_10990.1_g00001.1, Sme2.5_00151.1_g00011.1, Sme2.5_06711.1_g00001.1, Sme2.5_12070.1_g00004.1, Sme2.5_06748.1_g00002.1, Sme2.5_12766.1_g00001.1, Sme2.5_07281.1_g00002.1, Sme2.5_20734.1_g00001.1, Sme2.5_19947.1_g00001.1, Sme2.5_00404.1_g00010.1, Sme2.5_13409.1_g00001.1, Sme2.5_00558.1_g00007.1, Sme2.5_08578.1_g00003.1, Sme2.5_16271.1_g00001.1, Sme2.5_00560.1_g00005.1, Sme2.5_11255.1_g00001.1, Sme2.5_01222.1_g00007.1, Sme2.5_03529.1_g00006.1, Sme2.5_03604.1_g00001.1, Sme2.5_10373.1_g00001.1, Sme2.5_11639.1_g00001.1,
Sme2.5_02746.1_g00002.1, Sme2.5_00298.1_g00007.1, Sme2.5_04831.1_g00005.1, Sme2.5_01422.1_g00010.1, Sme2.5_00596.1_g00003.1, Sme2.5_00077.1_g00014.1, Sme2.5_06816.1_g00001.1, Sme2.5_03639.1_g00007.1, Sme2.5_18511.1_g00002.1, Sme2.5_03647.1_g00004.1, Sme2.5_00527.1_g00004.1, Sme2.5_02494.1_g00001.1, Sme2.5_00522.1_g00002.1, Sme2.5_01198.1_g00004.1, Sme2.5_00122.1_g00004.1, Sme2.5_00844.1_g00001.1, Sme2.5_00090.1_g00010.1, Sme2.5_00226.1_g00006.1, Sme2.5_15144.1_g00001.1, Sme2.5_00137.1_g00010.1, Sme2.5_16042.1_g00001.1, Sme2.5_01954.1_g00006.1, Sme2.5_04485.1_g00002.1, Sme2.5_22865.1_g00001.1, Sme2.5_03393.1_g00006.1,
Sme2.5_00090.1_g00015.1, Sme2.5_05981.1_g00004.1, Sme2.5_07599.1_g00003.1, Sme2.5_01204.1_g00004.1, Sme2.5_13928.1_g00001.1, Sme2.5_04287.1_g00008.1, Sme2.5_02319.1_g00003.1, Sme2.5_13549.1_g00002.1, Sme2.5_00060.1_g00023.1, Sme2.5_07424.1_g00002.1, Sme2.5_03546.1_g00002.1, Sme2.5_01594.1_g00004.1, Sme2.5_01178.1_g00003.1, Sme2.5_08144.1_g00002.1, Sme2.5_03832.1_g00006.1, Sme2.5_14314.1_g00003.1, Sme2.5_01443.1_g00008.1, Sme2.5_00334.1_g00006.1, Sme2.5_04661.1_g00001.1, Sme2.5_01697.1_g00002.1, Sme2.5_00944.1_g00016.1, Sme2.5_04323.1_g00002.1, Sme2.5_03121.1_g00001.1, Sme2.5_01045.1_g00003.1, Sme2.5_00560.1_g00006.1,
Sme2.5_02740.1_g00011.1, Sme2.5_08029.1_g00008.1, Sme2.5_09524.1_g00001.1, Sme2.5_04089.1_g00001.1, Sme2.5_06237.1_g00002.1, Sme2.5_06921.1_g00002.1, Sme2.5_06762.1_g00001.1, Sme2.5_09887.1_g00002.1, Sme2.5_03194.1_g00001.1, Sme2.5_05631.1_g00005.1, Sme2.5_09425.1_g00002.1, Sme2.5_03422.1_g00011.1, Sme2.5_08522.1_g00003.1, Sme2.5_00023.1_g00002.1, Sme2.5_11782.1_g00001.1, Sme2.5_01069.1_g00016.1, Sme2.5_02631.1_g00004.1, Sme2.5_14083.1_g00001.1, Sme2.5_01427.1_g00006.1, Sme2.5_08651.1_g00002.1, Sme2.5_03104.1_g00001.1, Sme2.5_02085.1_g00005.1, Sme2.5_01500.1_g00005.1, Sme2.5_10329.1_g00002.1, Sme2.5_00307.1_g00014.1,
Sme2.5_05403.1_g00004.1, Sme2.5_12067.1_g00001.1, Sme2.5_02161.1_g00004.1, Sme2.5_06428.1_g00002.1, Sme2.5_00831.1_g00013.1, Sme2.5_05393.1_g00002.1, Sme2.5_00160.1_g00006.1, Sme2.5_00495.1_g00006.1, Sme2.5_20803.1_g00001.1, Sme2.5_00197.1_g00016.1, Sme2.5_10873.1_g00002.1, Sme2.5_01394.1_g00013.1, Sme2.5_00915.1_g00012.1, Sme2.5_00725.1_g00004.1, Sme2.5_00045.1_g00028.1, Sme2.5_08664.1_g00001.1, Sme2.5_00811.1_g00002.1, Sme2.5_02488.1_g00004.1, Sme2.5_02254.1_g00002.1, Sme2.5_06002.1_g00005.1, Sme2.5_01066.1_g00001.1, Sme2.5_04168.1_g00003.1, Sme2.5_01941.1_g00005.1, Sme2.5_05091.1_g00006.1, Sme2.5_01088.1_g00012.1,
Sme2.5_04661.1_g00003.1, Sme2.5_00867.1_g00010.1, Sme2.5_10794.1_g00002.1, Sme2.5_00225.1_g00030.1, Sme2.5_03686.1_g00004.1, Sme2.5_01460.1_g00002.1, Sme2.5_03467.1_g00003.1, Sme2.5_08593.1_g00001.1, Sme2.5_04181.1_g00001.1, Sme2.5_02221.1_g00007.1, Sme2.5_08391.1_g00001.1, Sme2.5_03378.1_g00006.1, Sme2.5_05398.1_g00009.1, Sme2.5_09564.1_g00002.1, Sme2.5_00584.1_g00022.1, Sme2.5_05424.1_g00002.1, Sme2.5_01963.1_g00003.1, Sme2.5_00076.1_g00004.1, Sme2.5_02089.1_g00004.1, Sme2.5_02524.1_g00002.1, Sme2.5_06730.1_g00001.1, Sme2.5_09822.1_g00002.1, Sme2.5_08388.1_g00002.1, Sme2.5_00593.1_g00014.1, Sme2.5_10829.1_g00001.1,
Sme2.5_04922.1_g00002.1, Sme2.5_00013.1_g00024.1, Sme2.5_04295.1_g00007.1, Sme2.5_01034.1_g00001.1, Sme2.5_02254.1_g00001.1, Sme2.5_02702.1_g00003.1, Sme2.5_03493.1_g00004.1, Sme2.5_08652.1_g00001.1, Sme2.5_06776.1_g00002.1, Sme2.5_00696.1_g00009.1, Sme2.5_01778.1_g00005.1, Sme2.5_07387.1_g00005.1, Sme2.5_08889.1_g00001.1, Sme2.5_00049.1_g00028.1, Sme2.5_10506.1_g00001.1, Sme2.5_09594.1_g00002.1, Sme2.5_02791.1_g00005.1, Sme2.5_01278.1_g00010.1, Sme2.5_00040.1_g00003.1, Sme2.5_00693.1_g00007.1, Sme2.5_00544.1_g00001.1, Sme2.5_00193.1_g00015.1, Sme2.5_03136.1_g00002.1, Sme2.5_02625.1_g00001.1, Sme2.5_02907.1_g00003.1,
Sme2.5_00570.1_g00001.1, Sme2.5_07552.1_g00004.1, Sme2.5_14457.1_g00001.1, Sme2.5_29638.1_g00001.1, Sme2.5_00250.1_g00012.1, Sme2.5_00942.1_g00006.1, Sme2.5_00953.1_g00001.1, Sme2.5_02809.1_g00015.1, Sme2.5_06711.1_g00002.1, Sme2.5_00782.1_g00011.1, Sme2.5_02202.1_g00005.1, Sme2.5_01824.1_g00003.1, Sme2.5_01440.1_g00006.1, Sme2.5_16249.1_g00002.1, Sme2.5_03593.1_g00009.1, Sme2.5_06013.1_g00003.1, Sme2.5_06293.1_g00010.1, Sme2.5_06414.1_g00003.1, Sme2.5_14014.1_g00001.1, Sme2.5_00790.1_g00006.1, Sme2.5_21343.1_g00001.1, Sme2.5_08959.1_g00003.1, Sme2.5_01668.1_g00003.1, Sme2.5_00329.1_g00002.1, Sme2.5_00280.1_g00015.1,
Sme2.5_02234.1_g00004.1, Sme2.5_04759.1_g00005.1, Sme2.5_05250.1_g00005.1, Sme2.5_02746.1_g00003.1, Sme2.5_00029.1_g00018.1, Sme2.5_05602.1_g00002.1, Sme2.5_08090.1_g00002.1

Regulon: Sme2.5_02242.1_g00002.1 targets
